Pathway: Pyrimidine metabolism - Gluconobacter albidus
KEGG pathway gal00240
Organism: Gluconobacter albidus (Prokaryotes > Bacteria > Alphaproteobacteria > Gluconobacter)
Derived from the reference map by orthology, which does not show that the pathway is active here.
Class: Metabolism > Nucleotide metabolism

Pyrimidine deoxyribonucleotide biosynthesis, UDP => dTTP (module M00938, complete in this genome):
Step 1: UDP => dUDP. dUDP + Thioredoxin disulfide + H2O <=> Thioredoxin + UDP (R02018, EC 1.17.4.1). Catalysed by ribonucleoside-diphosphate reductase alpha chain: A0U94_04070, A0U94_13220; ribonucleoside-diphosphate reductase beta chain: A0U94_04075.
Step 2: dUDP <=> dUTP. ATP + dUDP <=> ADP + dUTP (R02331, EC 2.7.4.6). Catalysed by nucleoside-diphosphate kinase: ndk (A0U94_03765).
Step 3: dUTP => dUMP. dUTP + H2O <=> dUMP + Diphosphate (R02100, EC 3.6.1.23). Catalysed by dUTP diphosphatase: A0U94_06970.
Step 4: dUMP => dTMP. 5,10-Methylenetetrahydrofolate + dUMP + NADPH + H+ <=> Tetrahydrofolate + dTMP + NADP+ (R06613, EC 2.1.1.148). Catalysed by thymidylate synthase (FAD): A0U94_10595.
Step 5: dTMP => dTDP. ATP + dTMP <=> ADP + dTDP (R02094, EC 2.7.4.9). Catalysed by dTMP kinase: A0U94_07080.
Step 6: dTDP <=> dTTP. ATP + dTDP <=> ADP + dTTP (R02093, EC 2.7.4.6). Catalysed by nucleoside-diphosphate kinase: ndk.

Pyrimidine ribonucleotide biosynthesis, UMP => UDP/UTP,CDP/CTP (module M00052, complete in this genome):
Step 1: UMP <=> UDP. ATP + UMP <=> ADP + UDP (R00158, EC 2.7.4.22). Catalysed by uridylate kinase: pyrH (A0U94_03165).
Step 2: UDP <=> UTP. ATP + UDP <=> ADP + UTP (R00156, EC 2.7.4.6). Catalysed by nucleoside-diphosphate kinase: ndk.
Step 3: UTP => CTP. ATP + UTP + Ammonia <=> ADP + Orthophosphate + CTP (R00571, EC 6.3.4.2). Catalysed by CTP synthase: A0U94_06285. Alternatively: ATP + UTP + L-Glutamine + H2O <=> ADP + Orthophosphate + CTP + L-Glutamate (R00573, EC 6.3.4.2). Catalysed by CTP synthase: A0U94_06285.
Step 4: CTP <=> CDP. ATP + CDP <=> ADP + CTP (R00570, EC 2.7.4.6). Catalysed by nucleoside-diphosphate kinase: ndk.

Deoxyribonucleotide biosynthesis, ADP/GDP/CDP/UDP => dATP/dGTP/dCTP/dUTP (module M00053, complete in this genome):
Step 1: ADP => dADP. dADP + Thioredoxin disulfide + H2O <=> Thioredoxin + ADP (R02017, EC 1.17.4.1). Catalysed by ribonucleoside-diphosphate reductase alpha chain: A0U94_04070, A0U94_13220; ribonucleoside-diphosphate reductase beta chain: A0U94_04075.
Step 2: dADP => dATP. ATP + dADP <=> ADP + dATP (R01137, EC 2.7.4.6). Catalysed by nucleoside-diphosphate kinase: ndk.
Step 3: New starting compound: GDP => dGDP. dGDP + Thioredoxin disulfide + H2O <=> GDP + Thioredoxin (R02019, EC 1.17.4.1). Catalysed by ribonucleoside-diphosphate reductase alpha chain: A0U94_04070, A0U94_13220; ribonucleoside-diphosphate reductase beta chain: A0U94_04075.
Step 4: dGDP => dGTP. ATP + dGDP <=> ADP + dGTP (R01857, EC 2.7.4.6). Catalysed by nucleoside-diphosphate kinase: ndk.
Step 5: New starting compound: CDP => dCDP. dCDP + Thioredoxin disulfide + H2O <=> Thioredoxin + CDP (R02024, EC 1.17.4.1). Catalysed by ribonucleoside-diphosphate reductase alpha chain: A0U94_04070, A0U94_13220; ribonucleoside-diphosphate reductase beta chain: A0U94_04075.
Step 6: dCDP <=> dCTP. ATP + dCDP <=> ADP + dCTP (R02326, EC 2.7.4.6). Catalysed by nucleoside-diphosphate kinase: ndk.
Step 7: New starting compound: UDP => dUDP. Reaction R02018 (A0U94_04070, A0U94_13220, A0U94_04075), as in step 1 of module M00938.
Step 8: dUDP <=> dUTP. Reaction R02331 (ndk), as in step 2 of module M00938.

De novo pyrimidine biosynthesis, glutamine (+ PRPP) => UMP (module M00051, partly present):
Step 1: L-Glutamine => Carbamoyl phosphate. 2 ATP + L-Glutamine + HCO3- + H2O <=> 2 ADP + Orthophosphate + L-Glutamate + Carbamoyl phosphate (R00575, EC 6.3.5.5). Catalysed by carbamoyl-phosphate synthase large subunit: A0U94_08655; carbamoyl-phosphate synthase small subunit: A0U94_08650.
Step 2: Carbamoyl phosphate => N-Carbamoyl-L-aspartate. Carbamoyl phosphate + L-Aspartate <=> Orthophosphate + N-Carbamoyl-L-aspartate (R01397, EC 2.1.3.2). Catalysed by aspartate carbamoyltransferase catalytic subunit: pyrB (A0U94_13890).
Step 3: N-Carbamoyl-L-aspartate <=> (S)-Dihydroorotate. (S)-Dihydroorotate + H2O <=> N-Carbamoyl-L-aspartate (R01993, EC 3.5.2.3). Catalysed by dihydroorotase: A0U94_09490, A0U94_13885, A0U94_03940.
Step 4: (S)-Dihydroorotate <=> Orotate. (S)-Dihydroorotate + Quinone <=> Orotate + Hydroquinone (R01868, EC 1.3.5.2). Catalysed by dihydroorotate dehydrogenase: A0U94_09355.
Step 5: Orotate + 5-Phospho-alpha-D-ribose 1-diphosphate <=> Orotidine 5'-phosphate. Orotidine 5'-phosphate + Diphosphate <=> Orotate + 5-Phospho-alpha-D-ribose 1-diphosphate (R01870, EC 2.4.2.10). Catalysed by orotate phosphoribosyltransferase: A0U94_04095.
Step 6: Orotidine 5'-phosphate => UMP. Orotidine 5'-phosphate <=> UMP + CO2 (R00965, EC 4.1.1.23). Catalysed by orotidine-5'-phosphate decarboxylase: A0U94_06055.

Pyrimidine degradation, uracil => beta-alanine, thymine => 3-aminoisobutanoate (module M00046, partly present):
Step 1: Uracil <=> 5,6-Dihydrouracil. Reaction R00978 or R00977. No gene is listed for this step.
Step 2: 5,6-Dihydrouracil <=> 3-Ureidopropionate. 5,6-Dihydrouracil + H2O <=> 3-Ureidopropionate (R02269, EC 3.5.2.2). Catalysed by dihydropyrimidinase: A0U94_01405.
Step 3: 3-Ureidopropionate => beta-Alanine. 3-Ureidopropionate + H2O <=> beta-Alanine + CO2 + Ammonia (R00905, EC 3.5.1.6). Catalysed by beta-ureidopropionase / N-carbamoyl-L-amino-acid hydrolase: A0U94_05505, A0U94_05540.
Step 4: New starting compound: Thymine <=> (R)-5,6-Dihydrothymine. Reaction R01415 or R11026. No gene is listed for this step.
Step 5: (R)-5,6-Dihydrothymine <=> (R)-3-Ureidoisobutyrate. (R)-5,6-Dihydrothymine + H2O <=> (R)-3-Ureidoisobutyrate (R03055, EC 3.5.2.2). Catalysed by dihydropyrimidinase: A0U94_01405.
Step 6: (R)-3-Ureidoisobutyrate => (R)-3-Amino-2-methylpropanoate. (R)-3-Ureidoisobutyrate + H2O <=> (R)-3-Amino-2-methylpropanoate + CO2 + Ammonia (R04666, EC 3.5.1.6). Catalysed by beta-ureidopropionase / N-carbamoyl-L-amino-acid hydrolase: A0U94_05505, A0U94_05540.

Further reactions:
- Uracil => (Z)-3-Ureidoacrylate peracid. Uracil + Reduced FMN + Oxygen <=> (Z)-3-Ureidoacrylate peracid + FMN (R09936, EC 1.14.99.46). Catalysed by flavin reductase: A0U94_05725.
- 3-Oxopropanoate => 3-Hydroxypropanoate. 3-Hydroxypropanoate + NADP+ <=> 3-Oxopropanoate + NADPH + H+ (R09289, EC 1.1.1.-). Catalysed by 3-hydroxypropanoate dehydrogenase: A0U94_11375; 3-hydroxy acid dehydrogenase / malonic semialdehyde reductase: A0U94_10430.
- Uracil => UMP. UMP + Diphosphate <=> Uracil + 5-Phospho-alpha-D-ribose 1-diphosphate (R00966, EC 2.4.2.9). Catalysed by uracil phosphoribosyltransferase: A0U94_08685.
- dUMP => dUDP. ATP + dUMP <=> ADP + dUDP (R02098, EC 2.7.4.9). Catalysed by dTMP kinase: A0U94_07080.
- Deoxyuridine => dUMP. ATP + Deoxyuridine <=> ADP + dUMP (R02099, EC 2.7.1.21). Catalysed by thymidine kinase: A0U94_08365.
- Thymidine => dTMP. ATP + Thymidine <=> ADP + dTMP (R01567, EC 2.7.1.21). Catalysed by thymidine kinase: A0U94_08365.
- dTTP => dTMP. dTTP + H2O <=> dTMP + Diphosphate (R11323, EC 3.6.1.9, 3.6.1.-). Catalysed by nucleoside triphosphate diphosphatase: A0U94_10505; nucleoside triphosphate pyrophosphatase: A0U94_12620, A0U94_12770.
- UTP => UMP. UTP + H2O <=> UMP + Diphosphate (R00662, EC 3.6.1.9, 3.6.1.-). Catalysed by nucleoside triphosphate diphosphatase: A0U94_10505; nucleoside triphosphate pyrophosphatase: A0U94_12620, A0U94_12770.
- CTP => CMP. CTP + H2O <=> CMP + Diphosphate (R00515, EC 3.6.1.9, 3.6.1.-). Catalysed by nucleoside triphosphate diphosphatase: A0U94_10505; nucleoside triphosphate pyrophosphatase: A0U94_12620, A0U94_12770.
- CMP <=> CDP. ATP + CMP <=> ADP + CDP (R00512, EC 2.7.4.25). Catalysed by CMP/dCMP kinase: A0U94_01200.
- dCMP <=> dCDP. ATP + dCMP <=> ADP + dCDP (R01665, EC 2.7.4.25). Catalysed by CMP/dCMP kinase: A0U94_01200.
- 2'-Deoxy-5-hydroxymethylcytidine-5'-diphosphate => 2'-Deoxy-5-hydroxymethylcytidine-5'-triphosphate. 2'-Deoxy-5-hydroxymethylcytidine-5'-diphosphate + ATP <=> 2'-Deoxy-5-hydroxymethylcytidine-5'-triphosphate + ADP (R00139, EC 2.7.4.6). Catalysed by nucleoside-diphosphate kinase: ndk.
- Deoxycytidine => Deoxyuridine. Deoxycytidine + H2O <=> Deoxyuridine + Ammonia (R02485, EC 3.5.4.5). Catalysed by cytidine deaminase: A0U94_03830.
- dCTP => dUTP. dCTP + H2O <=> dUTP + Ammonia (R02325, EC 3.5.4.13). Catalysed by dCTP deaminase: dcd (A0U94_11740).
- Cytidine => Uridine. Cytidine + H2O <=> Uridine + Ammonia (R01878, EC 3.5.4.5). Catalysed by cytidine deaminase: A0U94_03830.
- 2',3'-Cyclic UMP => 3'-UMP. 2',3'-Cyclic UMP + H2O <=> 3'-UMP (R03538, EC 3.1.4.16). Catalysed by 2',3'-cyclic-nucleotide 2'-phosphodiesterase: A0U94_08200.
- 2',3'-Cyclic CMP => 3'-CMP. 2',3'-Cyclic CMP + H2O <=> 3'-CMP (R03929, EC 3.1.4.16). Catalysed by 2',3'-cyclic-nucleotide 2'-phosphodiesterase: A0U94_08200.

Modules complete in this genome:
- Pyrimidine ribonucleotide biosynthesis, UMP => UDP/UTP,CDP/CTP (M00052)
- Deoxyribonucleotide biosynthesis, ADP/GDP/CDP/UDP => dATP/dGTP/dCTP/dUTP (M00053)
- Pyrimidine deoxyribonucleotide biosynthesis, UDP => dTTP (M00938)
